Organism: Micromonas pusilla CCMP1545
Source: MpusillaCyc enzyme list, placed on PMN pathways by enzyme name (computationally predicted pathway/genome database)

Reaction steps:
1. a triacyl-sn-glycerol + H2O => a 1,2-diacyl-sn-glycerol + a fatty acid + H+ (EC 3.1.1.34, 3.1.1.3)
   enzyme: TGL1, encoded by GW1.3.132.1, GENEMARK1.C_160246, E_GW1.4.1173.1, GENEWISE1PLUS.C_5_T10347, E_GW1.2.999.1, GENEWISE1.C_2_T30087, MICPUC2.EUGENE.0000050399, MICPUC2.PG.C_110124, MICPUC2.GW1.11.185.1, E_GW1.7.82.1, MICPUC2.EUGENE.0000030279
2. a 1,2-diacyl-sn-glycerol + H2O => a 2-acylglycerol + a fatty acid + H+ (EC 3.1.1.116, 3.1.1.79, 3.1.1.34)
   no enzyme is linked to this step in the database
3. a 2-acylglycerol + H2O => glycerol + a fatty acid + H+ (EC 3.1.1.23, 3.1.1.79)
   enzyme: 2-monoacylglycerol acylhydrolase, encoded by MICPUC2.PG.C_150225, E_GW1.16.383.1, PG.3_125

Genes (14): GW1.3.132.1, GENEMARK1.C_160246, E_GW1.4.1173.1, GENEWISE1PLUS.C_5_T10347, E_GW1.2.999.1, GENEWISE1.C_2_T30087, MICPUC2.EUGENE.0000050399, MICPUC2.PG.C_110124, MICPUC2.GW1.11.185.1, E_GW1.7.82.1, MICPUC2.EUGENE.0000030279, MICPUC2.PG.C_150225, E_GW1.16.383.1, PG.3_125

Pathway name: triacylglycerol degradation

Identifier: LIPAS-PWY
Synonyms: triacylglyceride degradation; triacylglycerol hydrolysis; lipolysis
Pathway class: Fatty Acid and Lipid Degradation
Linked pathways: a 1-monoglyceride -> monoacylglycerol metabolism; a triglyceride -> diacylglycerol and triacylglycerol biosynthesis
Evidence in the reference record: computational

Summary (from the reference record of this pathway):
Triacylglycerol (TAG) degradation is critical to many plants for which lipids rather than carbohydrates are the major seed storage reserves. The breakdown of the seed storage lipid provides carbon skeletons and energy that can drive postgerminative plant growth before the plant root system and photosynthetic capacity are fully established. TAG degradation occurs in the seed oil body where TAG is deposited and stored. The liberated free fatty acids are transported to glyoxysomes where they are converted to acetyl-CoAs via the beta oxidation pathway (fatty acid β-oxidation II (peroxisome)). The acetyl-CoAs are eventually converted to carbohydrates via glyoxylate cycle (superpathway of glyoxylate cycle and fatty acid degradation). It is generally thought that the hydrolytic attack of TAG primarily occurs at the sn-1 or sn-3 positions but not the sn-2 position. Sn-2 monoacylglycerols are naturally racemized to sn-1 monoacylglycerols to be completely hydrolyzed by monoacylglycerol lipases (pg255 in). Despite the importance of the pathway for plants, there is still not much known about the plant enzymes and genes of the pathway, especially di- and mono-acylglycerol lipases. To date, only an Arabidopsis triacylglycerol lipase has been biochemically and genetically proven to play a role in the breakdown of seed storage TAG during seed germination.
